Glutathione metabolism in Sulfitobacter mediterraneus

Class: Sulfur metabolism. Proteins placed by automatic annotation (unreviewed entries).

Member: glutathione gamma-glutamate hydrolase (EC 3.4.19.13); gamma-glutamyltransferase (EC 2.3.2.2). Genes: PM02_11580 (A0A061STK7)
  glutathione + H2O = L-cysteinylglycine + L-glutamate [RHEA:28807]
  an S-substituted glutathione + H2O = an S-substituted L-cysteinylglycine + L-glutamate [RHEA:59468]
  an N-terminal (5-L-glutamyl)-[peptide] + an alpha-amino acid = 5-L-glutamyl amino acid + an N-terminal L-alpha-aminoacyl-[peptide] [RHEA:23904]
Member: glutathione gamma-glutamate hydrolase (EC 3.4.19.13); gamma-glutamyltransferase (EC 2.3.2.2). Genes: PM02_07665 (A0A061SW09)
  an S-substituted glutathione + H2O = an S-substituted L-cysteinylglycine + L-glutamate [RHEA:59468]
  an N-terminal (5-L-glutamyl)-[peptide] + an alpha-amino acid = 5-L-glutamyl amino acid + an N-terminal L-alpha-aminoacyl-[peptide] [RHEA:23904]
  glutathione + H2O = L-cysteinylglycine + L-glutamate [RHEA:28807]
